Glycerolipid metabolism in Oxobacter pfennigii DSM 3222
Subsystem of EMBL GEMs Oxobacter pfennigii DSM 3222, a genome-scale metabolic model of Oxobacter pfennigii DSM 3222. It holds 3 reactions and 3 genes.
The model file names no subsystems; reactions are grouped by the subsystem or pathway that their identifiers have in BiGG, VMH, KEGG or MetaCyc, so a group may be only a fragment of its pathway.

1. Alcohol dehydrogenase  glycerol  NADP, EC 1.1.1.72
   D-Glyceraldehyde + H+ + NADPH → Glycerol + NADP+  (cytosol)
   Genes: WP_054873339.1

2. Dihydroxyacetone kinase, EC 2.7.1.29
   ATP + Dihydroxyacetone → ADP + Dihydroxyacetone phosphate + H+  (cytosol)
   Genes: WP_054874041.1

3. D-Glyceraldehyde dehydrogenase, EC 1.2.1.3
   D-Glyceraldehyde + H2O + NAD+ → (R)-Glycerate + 2 H+ + NADH  (cytosol)
   Genes: WP_054877170.1

Genes: WP_054873339.1, WP_054874041.1, WP_054877170.1